Organism: Spirodela polyrhiza
Source: MapMan bin assignment (MapMan store resource 545)

Magnesium-chelatase complex (3):
spipo3g0066700, spipo22g0000400, spipo26g0021100

Mg-protoporphyrin IX O-methyltransferase (1):
spipo11g0044700

Mg-protoporphyrin IX monomethylester cyclase complex (3):
spipo29g0011000, spipo3g0020600, spipo6g0057400

Protochlorophyllide oxidoreductase (POR) activities (4):
spipo16g0033900, spipo17g0008300, spipo1g0039600, spipo4g0037500

Synthase (1):
spipo23g0037100

Chlorophyllide a oxygenase (2):
spipo13g0010100, spipo9g0042000

MapMan bin: Coenzyme metabolism > chlorophyll metabolism > chlorophyll biosynthesis
Identifier: 7.13.1
Parent bin: Coenzyme metabolism > chlorophyll metabolism
Child terms with annotated genes: Coenzyme metabolism > chlorophyll metabolism > chlorophyll biosynthesis > magnesium-chelatase complex (3); Coenzyme metabolism > chlorophyll metabolism > chlorophyll biosynthesis > Mg-protoporphyrin IX O-methyltransferase (CHLM) (1); Coenzyme metabolism > chlorophyll metabolism > chlorophyll biosynthesis > Mg-protoporphyrin IX monomethylester cyclase complex (3); Coenzyme metabolism > chlorophyll metabolism > chlorophyll biosynthesis > protochlorophyllide oxidoreductase (POR) activities (4); Coenzyme metabolism > chlorophyll metabolism > chlorophyll biosynthesis > chlorophyll synthase (CHLG) (1); Coenzyme metabolism > chlorophyll metabolism > chlorophyll biosynthesis > chlorophyllide a oxygenase (CAO) (2)
